A KEGG organism pathway
Organism: Tenacibaculum singaporense (Prokaryotes > Bacteria > Bacteroidota > Tenacibaculum)
Genes are placed on KEGG's reference pathway by orthology. The organism may not use every step.

Genes:
- D6T69_10050: DNA polymerase III subunit epsilon [K02342; EC 2.7.7.7]
- D6T69_11835: 3'-5' exonuclease [K02342; EC 2.7.7.7]
- D6T69_04645: DNA polymerase III subunit alpha [K02337; EC 2.7.7.7]
- dnaX (D6T69_10855): DNA polymerase III subunit gamma/tau [K02343; EC 2.7.7.7]
- D6T69_01970: DNA polymerase III subunit delta' [K02341; EC 2.7.7.7]
- holA (D6T69_12530): DNA polymerase III subunit delta [K02340; EC 2.7.7.7]
- dnaN (D6T69_11705): DNA polymerase III subunit beta [K02338; EC 2.7.7.7]
- dnaB (D6T69_10330): replicative DNA helicase [K02314; EC 5.6.2.3]
- dnaG (D6T69_15725): DNA primase [K02316; EC 2.7.7.101]
- ssb (D6T69_02080): single-stranded DNA-binding protein [K03111]
- D6T69_03850: single-stranded DNA-binding protein [K03111]
- D6T69_03795: ribonuclease H [K03469; EC 3.1.26.4]
- D6T69_04685: ribonuclease HII [K03470; EC 3.1.26.4]
- polA (D6T69_03415): DNA polymerase I [K02335; EC 2.7.7.7]
- ligA (D6T69_12025): NAD-dependent DNA ligase LigA [K01972; EC 6.5.1.2]

This pathway is DNA replication - Tenacibaculum singaporense.
KEGG pathway tsig03030
Class: Genetic Information Processing > Replication and repair

A complex network of interacting proteins and enzymes is required for DNA replication. Generally, DNA replication follows a multistep enzymatic pathway. At the DNA replication fork, a DNA helicase (DnaB or MCM complex) precedes the DNA synthetic machinery and unwinds the duplex parental DNA in cooperation with the SSB or RPA. On the leading strand, replication occurs continuously in a 5 to 3 direction, whereas on the lagging strand, DNA replication occurs discontinuously by synthesis and joining of short Okazaki fragments. In prokaryotes, the leading strand replication apparatus consists of a DNA polymerase (pol III core), a sliding clamp (beta), and a clamp loader (gamma delta complex). The DNA primase (DnaG) is needed to form RNA primers. Normally, during replication of the lagging-strand DNA template, an RNA primer is removed either by an RNase H or by the 5 to 3 exonuclease activity of DNA pol I, and the DNA ligase joins the Okazaki fragments. In eukaryotes, three DNA polymerases (alpha, delta, and epsilon) have been identified. DNA primase forms a permanent complex with DNA polymerase alpha. PCNA and RFC function as a clamp and a clamp loader. FEN 1 and RNase H1 remove the RNA from the Okazaki fragments and DNA ligase I joins the DNA.
